Organism: Heliobacterium mobile. Proteins placed by automatic annotation (unreviewed entries).

Member: UDP-glucose 4-epimerase (EC 5.1.3.2). Genes: galE (GJ688_11175, Q8GE14)
  UDP-alpha-D-glucose = UDP-alpha-D-galactose [RHEA:22168]

Pathway: galactose metabolism (carbohydrate metabolism) in Heliobacterium mobile.
